Organism: Paramagnetospirillum caucaseum. Proteins placed by automatic annotation (unreviewed entries).

Sub-pathway: S-methyl-5-thio-alpha-D-ribose 1-phosphate from S-methyl-5'-thioadenosine (phosphorylase route)
Step 1 of 1: S-methyl-5'-thioadenosine phosphorylase (EC 2.4.2.28). Genes: mtnP (H261_08503, M3ACV1)
  S-methyl-5'-thioadenosine + phosphate = 5-(methylsulfanyl)-alpha-D-ribose 1-phosphate + adenine [RHEA:11852]

Sub-pathway: L-methionine from S-methyl-5-thio-alpha-D-ribose 1-phosphate
Step 1 of 6: S-methyl-5-thioribose-1-phosphate isomerase (EC 5.3.1.23). Genes: mtnA (H261_08518, M2ZSM8)
  5-(methylsulfanyl)-alpha-D-ribose 1-phosphate = 5-(methylsulfanyl)-D-ribulose 1-phosphate [RHEA:19989]

Pathway: L-methionine biosynthesis via salvage pathway (amino-acid biosynthesis) in Paramagnetospirillum caucaseum.
